Organism: Parafrankia colletiae. Proteins placed by automatic annotation (unreviewed entries).

Other members. Genes: lspA (CC117_11215, A0A1S1REN7)

Pathway: lipoprotein biosynthesis (signal peptide cleavage) (protein modification) in Parafrankia colletiae.
